Organism: Catharus fuscescens. Proteins placed by automatic annotation (unreviewed entries).

Sub-pathway: IMP from hypoxanthine
Step 1 of 1: hypoxanthine phosphoribosyltransferase (EC 2.4.2.8). Genes: Prtfdc1 (CATFUS_R09773, A0A7L2CKQ1)
  IMP + diphosphate = hypoxanthine + 5-phospho-alpha-D-ribose 1-diphosphate [RHEA:17973]
Step 1 of 1: hypoxanthine phosphoribosyltransferase (EC 2.4.2.8). Genes: Hprt1_0 (CATFUS_R06197, A0A7L2CP46)
  IMP + diphosphate = hypoxanthine + 5-phospho-alpha-D-ribose 1-diphosphate [RHEA:17973]
  GMP + diphosphate = guanine + 5-phospho-alpha-D-ribose 1-diphosphate [RHEA:25424]

Not placed at a step:
Other members. Genes: Ampd1 (CATFUS_R09243, A0A7L2CWQ9), Ampd3 (CATFUS_R06932, A0A7L2D9C1), Ampd2_0 (CATFUS_R03342, A0A7L2DGK6)

Pathway: IMP biosynthesis via salvage pathway (purine metabolism) in Catharus fuscescens.
